Organism: Salvia bowleyana
Source: MapMan bin assignment (PLAZA 5.0)

Genes assigned to this bin (2):
- SalBow1G7682
- SalBow1G8426

MapMan bin: Protein modification > phosphorylation > CAMK protein kinase superfamily > SNF1-related SnRK1 kinase complex > catalytic subunit alpha
Identifier: 18.4.5.1.1
Parent bin: Protein modification > phosphorylation > CAMK protein kinase superfamily > SNF1-related SnRK1 kinase complex
